L-arabinan degradation in Aspergillus versicolor CBS 583.65

Class: Glycan metabolism. Proteins placed by automatic annotation (unreviewed entries).

Other members. Genes: ASPVEDRAFT_79255 (A0A1L9P7P3), ASPVEDRAFT_301490 (A0A1L9P7W8), ASPVEDRAFT_163887 (A0A1L9PDZ7), ASPVEDRAFT_26540 (A0A1L9PE10), ASPVEDRAFT_51304 (A0A1L9PF17), ASPVEDRAFT_129344 (A0A1L9PJH1), ASPVEDRAFT_310888 (A0A1L9PXA6)
